One subsystem of EMBL GEMs Bacillus acidicola FJAT 2406, a genome-scale metabolic model of Bacillus acidicola FJAT 2406: 3 reactions and 5 genes.
The model file names no subsystems; reactions are grouped by the subsystem or pathway that their identifiers have in BiGG, VMH, KEGG or MetaCyc, so a group may be only a fragment of its pathway.

- H+ + NADPH + Succinic semialdehyde ⇌ Gamma-hydroxybutyrate + NADP+ in the cytosol. Gamma-hydroxybutyrate dehydrogenase (NADPH) (EC 1.1.1.-, 1.1.1.), encoded by WP_066267548.1.
- Myo-Inositol + NAD+ → H+ + NADH + 2-Inosose in the cytosol. Inositol 2-dehydrogenase (EC 1.1.1.18), encoded by WP_066268553.1 or WP_066271252.1.
- Acetoacetate + Succinyl-CoA → Acetoacetyl-CoA + Succinate in the cytosol. 3-oxoacid CoA-transferase (Succinyl-CoA: acetoacetate) (EC 2.8.3.5), encoded by WP_066262475.1 and WP_066270161.1.

Genes: WP_066267548.1, WP_066268553.1, WP_066271252.1, WP_066262475.1, WP_066270161.1

Subsystem: Central Metabolism